# D-Amino acid metabolism - Deefgea tanakiae
KEGG pathway dtk00470
Organism: Deefgea tanakiae (Prokaryotes > Bacteria > Betaproteobacteria > Deefgea)
Genes are placed on KEGG's reference pathway by orthology. The organism may not use every step.
Class: Metabolism > Metabolism of other amino acids

[Reactions]
- D-Ornithine <=> 5-Amino-2-oxopentanoic acid. D-Ornithine + 2-Oxo acid <=> 5-Amino-2-oxopentanoic acid + D-Amino acid (R02459, EC 2.6.1.21). Catalysed by D-alanine transaminase: K4H28_09110.
- D-Arginine <=> 5-Guanidino-2-oxopentanoate. D-Arginine + 2-Oxo acid <=> 5-Guanidino-2-oxopentanoate + D-Amino acid (R02924, EC 2.6.1.21). Catalysed by D-alanine transaminase: K4H28_09110.
- L-Arginine <=> D-Arginine (R00567, EC 5.1.1.10). Catalysed by amino-acid racemase: K4H28_09830.
- L-Alanine <=> D-Alanine (R00401, EC 5.1.1.1). Catalysed by alanine racemase: alr (K4H28_02280).
- D-Alanine <=> Pyruvate. D-Alanine + 2-Oxoglutarate <=> Pyruvate + D-Glutamate (R01148, EC 2.6.1.21). Catalysed by D-alanine transaminase: K4H28_09110.
- D-Alanine => D-Alanyl-D-alanine. ATP + 2 D-Alanine <=> ADP + Orthophosphate + D-Alanyl-D-alanine (R01150, EC 6.3.2.4). Catalysed by D-alanine-D-alanine ligase: K4H28_16390.
- D-Alanine <=> Pyruvate. D-Amino acid + Pyruvate <=> 2-Oxo acid + D-Alanine (R01344, EC 2.6.1.21). Catalysed by D-alanine transaminase: K4H28_09110.
- L-Glutamine <=> D-Glutamine (R00579, EC 5.1.1.10). Catalysed by amino-acid racemase: K4H28_09830.
- D-Glutamate => UDP-N-acetylmuramoyl-L-alanyl-D-glutamate. ATP + UDP-N-acetylmuramoyl-L-alanine + D-Glutamate <=> ADP + Orthophosphate + UDP-N-acetylmuramoyl-L-alanyl-D-glutamate (R02783, EC 6.3.2.9). Catalysed by UDP-N-acetylmuramoylalanine--D-glutamate ligase: murD (K4H28_16370).
- L-Glutamate <=> D-Glutamate (R00260, EC 5.1.1.3). Catalysed by glutamate racemase: murI (K4H28_07550).
- L-Serine <=> D-Serine (R00589, EC 5.1.1.10). Catalysed by amino-acid racemase: K4H28_09830.
- L-Ornithine <=> D-Ornithine (R00672, EC 5.1.1.10). Catalysed by amino-acid racemase: K4H28_09830.
- D-Phenylalanine => Phenylpyruvate. D-Phenylalanine + H2O + Quinone <=> Phenylpyruvate + Ammonia + Hydroquinone (R01374, EC 1.4.5.1). Catalysed by D-amino-acid dehydrogenase: K4H28_07830.
- D-Phenylalanine <=> Phenylpyruvate. D-Phenylalanine + 2-Oxoglutarate <=> Phenylpyruvate + D-Glutamate (R01582, EC 2.6.1.21). Catalysed by D-alanine transaminase: K4H28_09110.
- L-Cysteine <=> D-Cysteine (R00903, EC 5.1.1.10). Catalysed by amino-acid racemase: K4H28_09830.
- LL-2,6-Diaminoheptanedioate <=> meso-2,6-Diaminoheptanedioate (R02735, EC 5.1.1.7). Catalysed by diaminopimelate epimerase: dapF (K4H28_09025).
- meso-2,6-Diaminoheptanedioate => L-Lysine. meso-2,6-Diaminoheptanedioate <=> L-Lysine + CO2 (R00451, EC 4.1.1.20). Catalysed by diaminopimelate decarboxylase: lysA (K4H28_08760).
- L-Lysine <=> D-Lysine (R00460, EC 5.1.1.10). Catalysed by amino-acid racemase: K4H28_09830.
- D-Lysine => 6-Amino-2-oxohexanoate. D-Lysine + 2-Oxo acid <=> 6-Amino-2-oxohexanoate + D-Amino acid (R02851, EC 2.6.1.21). Catalysed by D-alanine transaminase: K4H28_09110.
